A KEGG organism pathway
Organism: Geoglobus ahangari (Prokaryotes > Archaea > Methanobacteriota > Geoglobus)
Projected from a reference pathway through KEGG orthologs, so not all of it need apply to this organism.

[Reactions]
di-trans,poly-cis-Undecaprenyl diphosphate => di-trans,poly-cis-Undecaprenyl phosphate. di-trans,poly-cis-Undecaprenyl diphosphate + H2O <=> di-trans,poly-cis-Undecaprenyl phosphate + Orthophosphate (R05627, EC 3.6.1.27). Catalysed by undecaprenyl-diphosphatase: GAH_00200.

The pathway described above: Teichoic acid biosynthesis - Geoglobus ahangari
KEGG pathway gah00552
Class: Metabolism > Glycan biosynthesis and metabolism
